# DNA replication - Sphingomonas xanthus
KEGG pathway sxa03030
Organism: Sphingomonas xanthus (Prokaryotes > Bacteria > Alphaproteobacteria > Sphingomonas)
The steps and any description are KEGG's general ones. This genome's genes are matched to them by orthology.
Class: Genetic Information Processing > Replication and repair

## Genes
dnaQ (FMM02_06005): DNA polymerase III subunit epsilon [K02342; EC 2.7.7.7]
dnaE (FMM02_00865): DNA polymerase III subunit alpha [K02337; EC 2.7.7.7]
FMM02_00580: DNA polymerase III subunit gamma/tau [K02343; EC 2.7.7.7]
FMM02_00700: DNA polymerase III subunit delta' [K02341; EC 2.7.7.7]
FMM02_05935: DNA polymerase III subunit delta [K02340; EC 2.7.7.7]
FMM02_10025: DNA polymerase III subunit chi [K02339; EC 2.7.7.7]
FMM02_06300: DNA polymerase III subunit beta [K02338; EC 2.7.7.7]
FMM02_08540: replicative DNA helicase [K02314; EC 5.6.2.3]
FMM02_00205: DNA primase [K02316; EC 2.7.7.101]
ssb (FMM02_06240): single-stranded DNA-binding protein [K03111]
rnhA (FMM02_09540): ribonuclease HI [K03469; EC 3.1.26.4]
FMM02_10825: ribonuclease HII [K03470; EC 3.1.26.4]
polA (FMM02_05770): DNA polymerase I [K02335; EC 2.7.7.7]
ligA (FMM02_04425): NAD-dependent DNA ligase LigA [K01972; EC 6.5.1.2]
